A KEGG organism pathway
Organism: Hyperthermus butylicus (Prokaryotes > Archaea > Thermoproteota > Hyperthermus)
Projected from a reference pathway through KEGG orthologs, so not all of it need apply to this organism.

Reaction sequence 1:
(1) L-Glutamine => Carbamoyl phosphate. 2 ATP + L-Glutamine + HCO3- + H2O <=> 2 ADP + Orthophosphate + L-Glutamate + Carbamoyl phosphate (R00575, EC 6.3.5.5). Catalysed by carbamoyl-phosphate synthase large subunit: Hbut_0302; carbamoyl-phosphate synthase small subunit: Hbut_0303.
(2) Carbamoyl phosphate => N-Carbamoyl-L-aspartate. Carbamoyl phosphate + L-Aspartate <=> Orthophosphate + N-Carbamoyl-L-aspartate (R01397, EC 2.1.3.2). Catalysed by aspartate carbamoyltransferase catalytic subunit: Hbut_0110; aspartate carbamoyltransferase regulatory subunit: Hbut_0109.
(3) N-Carbamoyl-L-aspartate <=> (S)-Dihydroorotate. (S)-Dihydroorotate + H2O <=> N-Carbamoyl-L-aspartate (R01993, EC 3.5.2.3). Catalysed by dihydroorotase: Hbut_0107.
(4) (S)-Dihydroorotate <=> Orotate. (S)-Dihydroorotate + NAD+ <=> Orotate + H+ + NADH (R01869, EC 1.3.1.14). Catalysed by dihydroorotate dehydrogenase electron transfer subunit: Hbut_0108; dihydroorotate dehydrogenase (NAD+) catalytic subunit: Hbut_0261.
(5) Orotate + 5-Phospho-alpha-D-ribose 1-diphosphate <=> Orotidine 5'-phosphate. Orotidine 5'-phosphate + Diphosphate <=> Orotate + 5-Phospho-alpha-D-ribose 1-diphosphate (R01870, EC 2.4.2.10). Catalysed by orotate phosphoribosyltransferase: Hbut_0111.
(6) Orotidine 5'-phosphate => UMP. Orotidine 5'-phosphate <=> UMP + CO2 (R00965, EC 4.1.1.23). Catalysed by orotidine-5'-phosphate decarboxylase: Hbut_0112.

Reaction sequence 2:
(1) UMP <=> UDP. ATP + UMP <=> ADP + UDP (R00158, EC 2.7.4.22). Catalysed by uridylate kinase: Hbut_1037.
(2) UDP <=> UTP. ATP + UDP <=> ADP + UTP (R00156, EC 2.7.4.6). Catalysed by nucleoside-diphosphate kinase: Hbut_0549.
(3) UTP => CTP. ATP + UTP + Ammonia <=> ADP + Orthophosphate + CTP (R00571, EC 6.3.4.2). Catalysed by CTP synthase: Hbut_0114. Alternatively: ATP + UTP + L-Glutamine + H2O <=> ADP + Orthophosphate + CTP + L-Glutamate (R00573, EC 6.3.4.2). Catalysed by CTP synthase: Hbut_0114.
(4) CTP <=> CDP. ATP + CDP <=> ADP + CTP (R00570, EC 2.7.4.6). Catalysed by nucleoside-diphosphate kinase: Hbut_0549.

Reaction sequence 3:
(1) UDP => dUDP. dUDP + Thioredoxin disulfide + H2O <=> Thioredoxin + UDP (R02018, EC 1.17.4.1). Catalysed by ribonucleoside-diphosphate reductase alpha chain: Hbut_0854.
(2) dUDP <=> dUTP. ATP + dUDP <=> ADP + dUTP (R02331, EC 2.7.4.6). Catalysed by nucleoside-diphosphate kinase: Hbut_0549.
(3) dUTP => dUMP. dUTP + H2O <=> dUMP + Diphosphate (R02100, EC 3.6.1.23). Catalysed by dUTP diphosphatase: Hbut_0857.
(4) dUMP => dTMP. 5,10-Methylenetetrahydrofolate + dUMP + NADPH + H+ <=> Tetrahydrofolate + dTMP + NADP+ (R06613, EC 2.1.1.148). Catalysed by thymidylate synthase (FAD): Hbut_0853.
(5) dTMP => dTDP. ATP + dTMP <=> ADP + dTDP (R02094, EC 2.7.4.9). Catalysed by dTMP kinase: Hbut_0397.
(6) dTDP <=> dTTP. ATP + dTDP <=> ADP + dTTP (R02093, EC 2.7.4.6). Catalysed by nucleoside-diphosphate kinase: Hbut_0549.

Reaction sequence 4:
(1) ADP => dADP. dADP + Thioredoxin disulfide + H2O <=> Thioredoxin + ADP (R02017, EC 1.17.4.1). Catalysed by ribonucleoside-diphosphate reductase alpha chain: Hbut_0854.
(2) dADP => dATP. ATP + dADP <=> ADP + dATP (R01137, EC 2.7.4.6). Catalysed by nucleoside-diphosphate kinase: Hbut_0549.
(3) New starting compound: GDP => dGDP. dGDP + Thioredoxin disulfide + H2O <=> GDP + Thioredoxin (R02019, EC 1.17.4.1). Catalysed by ribonucleoside-diphosphate reductase alpha chain: Hbut_0854.
(4) dGDP => dGTP. ATP + dGDP <=> ADP + dGTP (R01857, EC 2.7.4.6). Catalysed by nucleoside-diphosphate kinase: Hbut_0549.
(5) New starting compound: CDP => dCDP. dCDP + Thioredoxin disulfide + H2O <=> Thioredoxin + CDP (R02024, EC 1.17.4.1). Catalysed by ribonucleoside-diphosphate reductase alpha chain: Hbut_0854.
(6) dCDP <=> dCTP. ATP + dCDP <=> ADP + dCTP (R02326, EC 2.7.4.6). Catalysed by nucleoside-diphosphate kinase: Hbut_0549.
(7) New starting compound: UDP => dUDP. Reaction R02018 (Hbut_0854), as in step 1 of reaction sequence 3.
(8) dUDP <=> dUTP. Reaction R02331 (Hbut_0549), as in step 2 of reaction sequence 3.

Further reactions:
Uracil => UMP. UMP + Diphosphate <=> Uracil + 5-Phospho-alpha-D-ribose 1-diphosphate (R00966, EC 2.4.2.9). Catalysed by uracil phosphoribosyltransferase: Hbut_1012.
UMP => Uridine. UMP + H2O <=> Uridine + Orthophosphate (R00963, EC 3.1.3.5). Catalysed by 5'/3'-nucleotidase: Hbut_1076.
UMP => Uracil. UMP + Orthophosphate <=> Uracil + D-Ribose 1,5-bisphosphate (R10838, EC 2.4.2.57). Catalysed by AMP phosphorylase: Hbut_0381.
Uridine <=> Uracil. Uridine + Orthophosphate <=> Uracil + alpha-D-Ribose 1-phosphate (R01876, EC 2.4.2.3). Catalysed by uridine phosphorylase: Hbut_0092, Hbut_1073.
dUMP => dUDP. ATP + dUMP <=> ADP + dUDP (R02098, EC 2.7.4.9). Catalysed by dTMP kinase: Hbut_0397.
dUMP => Deoxyuridine. dUMP + H2O <=> Deoxyuridine + Orthophosphate (R02102, EC 3.1.3.5). Catalysed by 5'/3'-nucleotidase: Hbut_1076.
Deoxyuridine <=> Uracil. Deoxyuridine + Orthophosphate <=> Uracil + 2-Deoxy-D-ribose 1-phosphate (R02484, EC 2.4.2.3). Catalysed by uridine phosphorylase: Hbut_0092, Hbut_1073.
dTMP => Thymidine. dTMP + H2O <=> Thymidine + Orthophosphate (R01569, EC 3.1.3.5). Catalysed by 5'/3'-nucleotidase: Hbut_1076.
UTP => dUTP. UTP + Formate <=> dUTP + CO2 + H2O (R11635, EC 1.1.98.6). Catalysed by ribonucleoside-triphosphate reductase (formate): Hbut_0138.
CMP => Cytidine. CMP + H2O <=> Cytidine + Orthophosphate (R00511, EC 3.1.3.5). Catalysed by 5'/3'-nucleotidase: Hbut_1076.
CMP <=> CDP. ATP + CMP <=> ADP + CDP (R00512, EC 2.7.4.25). Catalysed by CMP/dCMP kinase: Hbut_1327.
CMP => Cytosine. CMP + Orthophosphate <=> Cytosine + D-Ribose 1,5-bisphosphate (R10837, EC 2.4.2.57). Catalysed by AMP phosphorylase: Hbut_0381.
dCMP => Deoxycytidine. dCMP + H2O <=> Deoxycytidine + Orthophosphate (R01664, EC 3.1.3.5). Catalysed by 5'/3'-nucleotidase: Hbut_1076.
dCMP <=> dCDP. ATP + dCMP <=> ADP + dCDP (R01665, EC 2.7.4.25). Catalysed by CMP/dCMP kinase: Hbut_1327.
2'-Deoxy-5-hydroxymethylcytidine-5'-diphosphate => 2'-Deoxy-5-hydroxymethylcytidine-5'-triphosphate. 2'-Deoxy-5-hydroxymethylcytidine-5'-diphosphate + ATP <=> 2'-Deoxy-5-hydroxymethylcytidine-5'-triphosphate + ADP (R00139, EC 2.7.4.6). Catalysed by nucleoside-diphosphate kinase: Hbut_0549.
Deoxycytidine => Deoxyuridine. Deoxycytidine + H2O <=> Deoxyuridine + Ammonia (R02485, EC 3.5.4.5). Catalysed by cytidine deaminase: Hbut_0828.
dCTP => dUTP. dCTP + H2O <=> dUTP + Ammonia (R02325, EC 3.5.4.13). Catalysed by dCTP deaminase: Hbut_1159.
Cytidine => Uridine. Cytidine + H2O <=> Uridine + Ammonia (R01878, EC 3.5.4.5). Catalysed by cytidine deaminase: Hbut_0828.
CTP => dCTP. CTP + Formate <=> dCTP + CO2 + H2O (R11636, EC 1.1.98.6). Catalysed by ribonucleoside-triphosphate reductase (formate): Hbut_0138.
3'-UMP => Uridine. 3'-UMP + H2O <=> Uridine + Orthophosphate (R01877, EC 3.1.3.6). Catalysed by 5'/3'-nucleotidase: Hbut_1076.
3'-CMP => Cytidine. 3'-CMP + H2O <=> Cytidine + Orthophosphate (R02370, EC 3.1.3.6). Catalysed by 5'/3'-nucleotidase: Hbut_1076.

This pathway is Pyrimidine metabolism - Hyperthermus butylicus.
KEGG pathway hbu00240
Class: Metabolism > Nucleotide metabolism

Modules complete in this genome:
De novo pyrimidine biosynthesis, glutamine (+ PRPP) => UMP (M00051)
Pyrimidine ribonucleotide biosynthesis, UMP => UDP/UTP,CDP/CTP (M00052)
Pentose bisphosphate pathway (nucleoside degradation), archaea, nucleoside/NMP => 3-PGA/glycerone phosphate (M00968)
